Organism: Erythrobacter sanguineus. Proteins placed by automatic annotation (unreviewed entries).

Member: apolipoprotein N-acyltransferase (EC 2.3.1.269). Genes: lnt (SAMN02745193_01620, A0A1M7SFQ2)
  N-terminal S-1,2-diacyl-sn-glyceryl-L-cysteinyl-[lipoprotein] + a glycerophospholipid = N-acyl-S-1,2-diacyl-sn-glyceryl-L-cysteinyl-[lipoprotein] + a 2-acyl-sn-glycero-3-phospholipid + H(+) [RHEA:48228]

Pathway: lipoprotein biosynthesis (N-acyl transfer) (protein modification) in Erythrobacter sanguineus.
